Pathway: Terpenoid backbone biosynthesis - Clavelina lepadiformis (light-bulb sea squirt)
KEGG pathway clep00900
Organism: Clavelina lepadiformis (light-bulb sea squirt) (Eukaryotes > Animals > other Chordates > Tunicates)
The steps and any description are KEGG's general ones. This genome's genes are matched to them by orthology.
Only part of this genome's gene assignments is listed here.
Class: Metabolism > Metabolism of terpenoids and polyketides

C5 isoprenoid biosynthesis, mevalonate pathway (module M00095, partly present):
(1) Acetyl-CoA <=> Acetoacetyl-CoA. Reaction R00238.
(2) Acetoacetyl-CoA + Acetyl-CoA => (S)-3-Hydroxy-3-methylglutaryl-CoA. Reaction R01978.
(3) (S)-3-Hydroxy-3-methylglutaryl-CoA => (R)-Mevalonate. (R)-Mevalonate + CoA + 2 NADP+ <=> (S)-3-Hydroxy-3-methylglutaryl-CoA + 2 NADPH + 2 H+ (R02082, EC 1.1.1.34). Catalysed by hydroxymethylglutaryl-CoA reductase (NADPH): 143461938.
(4) (R)-Mevalonate => (R)-5-Phosphomevalonate. ATP + (R)-Mevalonate <=> ADP + (R)-5-Phosphomevalonate (R02245, EC 2.7.1.36). Catalysed by mevalonate kinase: 143462002.
(5) (R)-5-Phosphomevalonate => (R)-5-Diphosphomevalonate. ATP + (R)-5-Phosphomevalonate <=> ADP + (R)-5-Diphosphomevalonate (R03245, EC 2.7.4.2). Catalysed by phosphomevalonate kinase: 143470419.
(6) (R)-5-Diphosphomevalonate => Isopentenyl diphosphate. ATP + (R)-5-Diphosphomevalonate <=> ADP + Orthophosphate + Isopentenyl diphosphate + CO2 (R01121, EC 4.1.1.33). Catalysed by diphosphomevalonate decarboxylase: 143446962.
(7) Isopentenyl diphosphate <=> Dimethylallyl diphosphate (R01123, EC 5.3.3.2). Catalysed by isopentenyl-diphosphate Delta-isomerase: 143458621.

C10-C20 isoprenoid biosynthesis, bacteria (module M00364, partly present):
(1) Dimethylallyl diphosphate + Isopentenyl diphosphate => Geranyl diphosphate. Dimethylallyl diphosphate + Isopentenyl diphosphate <=> Diphosphate + Geranyl diphosphate (R01658, EC 2.5.1.1). Catalysed by farnesyl diphosphate synthase: 143447338.
(2) Geranyl diphosphate + Isopentenyl diphosphate => trans,trans-Farnesyl diphosphate. Geranyl diphosphate + Isopentenyl diphosphate <=> Diphosphate + trans,trans-Farnesyl diphosphate (R02003, EC 2.5.1.10). Catalysed by farnesyl diphosphate synthase: 143447338.
(3) trans,trans-Farnesyl diphosphate + Isopentenyl diphosphate => Geranylgeranyl diphosphate. Reaction R02061.

Further reactions:
  trans,trans-Farnesyl diphosphate => ditrans,polycis-Polyprenyl diphosphate. trans,trans-Farnesyl diphosphate + n Isopentenyl diphosphate <=> ditrans,polycis-Polyprenyl diphosphate + n Diphosphate (R05556, EC 2.5.1.87). Catalysed by ditrans,polycis-polyprenyl diphosphate synthase: 143463460; dehydrodolichyl diphosphate syntase complex subunit NUS1: 143470176.
  trans,trans-Farnesyl diphosphate => all-trans-Decaprenyl diphosphate. trans,trans-Farnesyl diphosphate + 7 Isopentenyl diphosphate <=> all-trans-Decaprenyl diphosphate + 7 Diphosphate (R09249, EC 2.5.1.91). Catalysed by decaprenyl-diphosphate synthase subunit 2: 143464649.
  trans,trans-Farnesyl diphosphate => S-Farnesyl protein. trans,trans-Farnesyl diphosphate + Protein-cysteine <=> S-Farnesyl protein + Diphosphate (R09844, EC 2.5.1.58). Catalysed by protein farnesyltransferase subunit beta: 143446139; protein farnesyltransferase/geranylgeranyltransferase type-1 subunit alpha: 143450756.
  S-Farnesyl protein => Protein C-terminal S-farnesyl-L-cysteine. S-Farnesyl protein + H2O <=> Protein C-terminal S-farnesyl-L-cysteine + Peptide (R09845, EC 3.4.24.84). Catalysed by STE24 endopeptidase: 143468512; intramembrane prenyl-peptidase: 143461941.
  Protein C-terminal S-farnesyl-L-cysteine => Protein C-terminal S-farnesyl-L-cysteine methyl ester. S-Adenosyl-L-methionine + Protein C-terminal S-farnesyl-L-cysteine <=> S-Adenosyl-L-homocysteine + Protein C-terminal S-farnesyl-L-cysteine methyl ester (R04496, EC 2.1.1.100). Catalysed by protein-S-isoprenylcysteine O-methyltransferase: 143470402.
  Farnesylcysteine => 2-trans,6-trans-Farnesal. Farnesylcysteine + Oxygen + H2O <=> 2-trans,6-trans-Farnesal + L-Cysteine + Hydrogen peroxide (R09562, EC 1.8.3.5, 1.8.3.6). Catalysed by prenylcysteine oxidase / farnesylcysteine lyase: 143470949.
